Glycine biosynthesis in Andreesenella acetica

Class: Amino-acid biosynthesis. Proteins placed by automatic annotation (unreviewed entries).

Sub-pathway: glycine from L-serine
Step 1 of 1: glycine hydroxymethyltransferase (EC 2.1.2.1). Genes: glyA1 (CACET_c17460, A0A0D8ICQ1)
  (6R)-5,10-methylene-5,6,7,8-tetrahydrofolate + glycine + H2O = (6S)-5,6,7,8-tetrahydrofolate + L-serine [RHEA:15481]
